Organism: Sulfitobacter donghicola DSW-25 = KCTC 12864 = JCM 14565. Proteins placed by automatic annotation (unreviewed entries).

Sub-pathway: glutathione from L-cysteine and L-glutamate
Step 2 of 2: glutathione synthase (EC 6.3.2.3). Genes: gshB (DSW25_12730, A0A073IFH7)
  gamma-L-glutamyl-L-cysteine + glycine + ATP = glutathione + ADP + phosphate + H(+) [RHEA:13557]

Pathway: glutathione biosynthesis (sulfur metabolism) in Sulfitobacter donghicola DSW-25 = KCTC 12864 = JCM 14565.
